Organism: Molothrus ater. Proteins placed by automatic annotation (unreviewed entries).

Member: thymidylate synthase (EC 2.1.1.45). Genes: Tyms (MOLATE_R09802, A0A7L3V5S0)
  dUMP + (6R)-5,10-methylene-5,6,7,8-tetrahydrofolate = 7,8-dihydrofolate + dTMP [RHEA:12104]

Pathway: dTTP biosynthesis (pyrimidine metabolism) in Molothrus ater.
